LPS lipid A biosynthesis in Pseudoalteromonas tunicata D2

Class: Bacterial outer membrane biogenesis. Proteins placed by automatic annotation (unreviewed entries).

Member: UDP-N-acetylglucosamine diphosphorylase (EC 2.7.7.23); glucosamine-1-phosphate N-acetyltransferase (EC 2.3.1.157). Genes: glmU (PTD2_05270, A4CDL2)
  N-acetyl-alpha-D-glucosamine 1-phosphate + UTP + H(+) = UDP-N-acetyl-alpha-D-glucosamine + diphosphate [RHEA:13509]
  alpha-D-glucosamine 1-phosphate + acetyl-CoA = N-acetyl-alpha-D-glucosamine 1-phosphate + CoA + H(+) [RHEA:13725]
Member: UDP-3-O-(3-hydroxymyristoyl)glucosamine N-acyltransferase (EC 2.3.1.191). Genes: lpxD (PTD2_11294, A4C5Z3)
  a UDP-3-O-[(3R)-3-hydroxyacyl]-alpha-D-glucosamine + a (3R)-hydroxyacyl-[ACP] = a UDP-2-N,3-O-bis[(3R)-3-hydroxyacyl]-alpha-D-glucosamine + holo-[ACP] + H(+) [RHEA:53836]
Member: lipid-A-disaccharide synthase (EC 2.4.1.182). Genes: lpxB (PTD2_11279, A4C5Z0)
  a lipid X + a UDP-2-N,3-O-bis[(3R)-3-hydroxyacyl]-alpha-D-glucosamine = a lipid A disaccharide + UDP + H(+) [RHEA:67828]
